MapMan bin: External stimuli response > light > UV-A/blue light > cryptochrome-mediated photoperception
Species: Acer truncatum
Database: MapMan bin assignment (PLAZA 5.0)
Identifier: 26.1.2.1
Parent bin: External stimuli response > light > UV-A/blue light
Child terms with annotated genes: External stimuli response > light > UV-A/blue light > cryptochrome-mediated photoperception > cryptochrome photoreceptor (CRY) (3); External stimuli response > light > UV-A/blue light > cryptochrome-mediated photoperception > transcriptional regulator (CIB) (11); External stimuli response > light > UV-A/blue light > cryptochrome-mediated photoperception > cryptochrome-signalling inhibitor (BIC) (2)

External stimuli response > light > UV-A/blue light > cryptochrome-mediated photoperception > cryptochrome photoreceptor (CRY) (3):
- Atru.chr13.1183
- Atru.chr4.2065
- Atru.chr7.2669

External stimuli response > light > UV-A/blue light > cryptochrome-mediated photoperception > transcriptional regulator (CIB) (11):
- Atru.chr13.877
- Atru.chr6.1895
- Atru.chr3.1771
- Atru.chr9.2362
- Atru.chr5.3033
- Atru.chr3.599
- Atru.chr11.137
- Atru.chr6.1463
- Atru.chr9.845
- Atru.chr11.1524
- Atru.chr1.1691

External stimuli response > light > UV-A/blue light > cryptochrome-mediated photoperception > cryptochrome-signalling inhibitor (BIC) (2):
Atru.chr3.3250, Atru.chr8.1547
